IMP biosynthesis via de novo pathway in Motilibacter peucedani

Class: Purine metabolism. Proteins placed by automatic annotation (unreviewed entries).

Sub-pathway: IMP from 5-formamido-1-(5-phospho-D-ribosyl)imidazole-4-carboxamide
Step 1 of 1: IMP cyclohydrolase (EC 3.5.4.10); phosphoribosylaminoimidazolecarboxamide formyltransferase (EC 2.1.2.3). Genes: purH (CLV35_3529, A0A420XL39)
  IMP + H2O = 5-formamido-1-(5-phospho-D-ribosyl)imidazole-4-carboxamide [RHEA:18445]
  (6R)-10-formyltetrahydrofolate + 5-amino-1-(5-phospho-beta-D-ribosyl)imidazole-4-carboxamide = 5-formamido-1-(5-phospho-D-ribosyl)imidazole-4-carboxamide + (6S)-5,6,7,8-tetrahydrofolate [RHEA:22192]

Sub-pathway: N(1)-(5-phospho-D-ribosyl)glycinamide from 5-phospho-alpha-D-ribose 1-diphosphate
Step 1 of 2: amidophosphoribosyltransferase (EC 2.4.2.14). Genes: purF (CLV35_2146, A0A420XQX7)
  5-phospho-beta-D-ribosylamine + L-glutamate + diphosphate = 5-phospho-alpha-D-ribose 1-diphosphate + L-glutamine + H2O [RHEA:14905]
Step 2 of 2: phosphoribosylamine--glycine ligase (EC 6.3.4.13). Genes: purD (CLV35_2164, A0A420XR13)
  5-phospho-beta-D-ribosylamine + glycine + ATP = N(1)-(5-phospho-beta-D-ribosyl)glycinamide + ADP + phosphate + H(+) [RHEA:17453]

Sub-pathway: N(2)-formyl-N(1)-(5-phospho-D-ribosyl)glycinamide from N(1)-(5-phospho-D-ribosyl)glycinamide (10-formyl THF route)
Step 1 of 1: phosphoribosylglycinamide formyltransferase 1 (EC 2.1.2.2). Genes: purN (CLV35_3528, A0A420XL18)
  N(1)-(5-phospho-beta-D-ribosyl)glycinamide + (6R)-10-formyltetrahydrofolate = N(2)-formyl-N(1)-(5-phospho-beta-D-ribosyl)glycinamide + (6S)-5,6,7,8-tetrahydrofolate + H(+) [RHEA:15053]

Sub-pathway: 5-amino-1-(5-phospho-D-ribosyl)imidazole from N(2)-formyl-N(1)-(5-phospho-D-ribosyl)glycinamide
Step 1 of 2: phosphoribosylformylglycinamidine synthase (EC 6.3.5.3). Genes: purS (CLV35_2156, A0A420XQY9), purL (CLV35_2154, A0A420XR04)
  N(2)-formyl-N(1)-(5-phospho-beta-D-ribosyl)glycinamide + L-glutamine + ATP + H2O = 2-formamido-N(1)-(5-O-phospho-beta-D-ribosyl)acetamidine + L-glutamate + ADP + phosphate + H(+) [RHEA:17129]
Step 1 of 2: phosphoribosylformylglycinamidine synthase (EC 6.3.5.3); glutaminase (EC 3.5.1.2). Genes: purQ (CLV35_2155, A0A420XQT9)
  N(2)-formyl-N(1)-(5-phospho-beta-D-ribosyl)glycinamide + L-glutamine + ATP + H2O = 2-formamido-N(1)-(5-O-phospho-beta-D-ribosyl)acetamidine + L-glutamate + ADP + phosphate + H(+) [RHEA:17129]
  L-glutamine + H2O = L-glutamate + NH4(+) [RHEA:15889]
Step 2 of 2: phosphoribosylformylglycinamidine cyclo-ligase (EC 6.3.3.1). Genes: purM (CLV35_2145, A0A420XQT1)
  2-formamido-N(1)-(5-O-phospho-beta-D-ribosyl)acetamidine + ATP = 5-amino-1-(5-phospho-beta-D-ribosyl)imidazole + ADP + phosphate + H(+) [RHEA:23032]

Sub-pathway: 5-amino-1-(5-phospho-D-ribosyl)imidazole-4-carboxylate from 5-amino-1-(5-phospho-D-ribosyl)imidazole (N5-CAIR route)
Step 1 of 2: 5-(carboxyamino)imidazole ribonucleotide synthase (EC 6.3.4.18). Genes: purK (CLV35_3294, A0A420XLU1)
  5-amino-1-(5-phospho-beta-D-ribosyl)imidazole + hydrogencarbonate + ATP = 5-carboxyamino-1-(5-phospho-D-ribosyl)imidazole + ADP + phosphate + 2 H(+) [RHEA:19317]
Step 2 of 2: 5-(carboxyamino)imidazole ribonucleotide mutase (EC 5.4.99.18). Genes: purE (CLV35_3293, A0A420XM61)
  5-carboxyamino-1-(5-phospho-D-ribosyl)imidazole + H(+) = 5-amino-1-(5-phospho-D-ribosyl)imidazole-4-carboxylate [RHEA:13193]

Sub-pathway: 5-amino-1-(5-phospho-D-ribosyl)imidazole-4-carboxamide from 5-amino-1-(5-phospho-D-ribosyl)imidazole-4-carboxylate
Step 1 of 2: phosphoribosylaminoimidazolesuccinocarboxamide synthase (EC 6.3.2.6). Genes: purC (CLV35_2159, A0A420XR46)
  5-amino-1-(5-phospho-D-ribosyl)imidazole-4-carboxylate + L-aspartate + ATP = (2S)-2-[5-amino-1-(5-phospho-beta-D-ribosyl)imidazole-4-carboxamido]succinate + ADP + phosphate + 2 H(+) [RHEA:22628]
Step 2 of 2: adenylosuccinate lyase (EC 4.3.2.2). Genes: CLV35_2163 (A0A420XR47)
  (2S)-2-[5-amino-1-(5-phospho-beta-D-ribosyl)imidazole-4-carboxamido]succinate = 5-amino-1-(5-phospho-beta-D-ribosyl)imidazole-4-carboxamide + fumarate [RHEA:23920]
  N(6)-(1,2-dicarboxyethyl)-AMP = fumarate + AMP [RHEA:16853]
